Bacterial secretion system - Leucobacter luti
KEGG pathway llut03070
Organism: Leucobacter luti (Prokaryotes > Bacteria > Actinomycetota > Leucobacter)
Projected from a reference pathway through KEGG orthologs, so not all of it need apply to this organism.
Class: Environmental Information Processing > Membrane transport

Genes
  secD (K1X41_00810): protein translocase subunit SecD [K03072]
  secF (K1X41_00815): protein translocase subunit SecF [K03074]
  secE (K1X41_06680): preprotein translocase subunit SecE [K03073]
  secG (K1X41_01735): preprotein translocase subunit SecG [K03075]
  secY (K1X41_12755): preprotein translocase subunit SecY [K03076]
  yajC (K1X41_00805): preprotein translocase subunit YajC [K03210]
  yidC (K1X41_09095): membrane protein insertase YidC [K03217]
  secA (K1X41_11690): preprotein translocase subunit SecA [K03070; EC 7.4.2.8]
  ftsY (K1X41_00540): signal recognition particle-docking protein FtsY [K03110]
  ffh (K1X41_00550): signal recognition particle protein [K03106; EC 3.6.5.4]
  tatA (K1X41_11380): twin-arginine translocase TatA/TatE family subunit [K03116]
  K1X41_11385: twin-arginine translocase TatA/TatE family subunit [K03116]
  K1X41_03640: twin-arginine translocase TatA/TatE family subunit [K03117]
  tatC (K1X41_02055): twin-arginine translocase subunit TatC [K03118]
